Protoheme biosynthesis in Nocardioides turkmenicus

Class: Porphyrin-containing compound metabolism. Proteins placed by automatic annotation (unreviewed entries).

Member: coproporphyrinogen III oxidase (coproporphyrin-forming) (EC 1.3.3.15). Genes: hemG (G5C66_18495, A0A6M1R7R3)
  coproporphyrinogen III + 3 O2 = coproporphyrin III + 3 H2O2 [RHEA:43436]
Member: coproporphyrin ferrochelatase (EC 4.99.1.9). Genes: cpfC (G5C66_13405, A0A6M1R146)
  Fe-coproporphyrin III + 2 H(+) = coproporphyrin III + Fe(2+) [RHEA:49572]
